ethanol degradation III in Minicystis rosea
Subsystem of Minicystis-rosea (paromita98/RECONSTRUCTION-OF-GENOME-SCALE-METABOLIC-MODEL), a genome-scale metabolic model of Minicystis rosea. It holds 26 reactions and 11 genes.

1. 2,5-dioxopentanoate:NADP+ 5-oxidoreductase (rxn00196_c0), EC 1.2.1.3, 1.1.1.70
   H2O + NADP + 2,5-Dioxopentanoate <-> 2 H+ + 2-Oxoglutarate + NADPH  (cytosol)
   Genes: NZ_CP016211_1_13020387_13018873 or NZ_CP016211_1_14442815_14441388 or NZ_CP016211_1_15517313_15515907 or NZ_CP016211_1_2847230_2848525 or NZ_CP016211_1_6107594_6108952 or NZ_CP016211_1_6728941_6727532

2. Acetaldehyde:NAD+ oxidoreductase (rxn00506_c0), EC 1.2.1.3, 1.1.1.70
   H2O + NAD + Acetaldehyde -> 2 H+ + NADH + Acetate  (cytosol)
   Genes: NZ_CP016211_1_13020387_13018873 or NZ_CP016211_1_15517313_15515907 or NZ_CP016211_1_2847230_2848525 or NZ_CP016211_1_6107594_6108952 or NZ_CP016211_1_6728941_6727532

3. Acetate:CoA ligase (AMP-forming) (rxn00175_c0), EC 6.2.1.1
   ATP + CoA + Acetate -> H+ + AMP + PPi + Acetyl-CoA  (cytosol)
   Genes: NZ_CP016211_1_10889670_10887721 or NZ_CP016211_1_9541861_9543774

4. ATP:acetate adenylyltransferase (rxn00226_c0), EC 6.2.1.1
   ATP + Acetate -> PPi + Acetyl adenylate  (cytosol)
   Genes: NZ_CP016211_1_10889670_10887721 or NZ_CP016211_1_9541861_9543774

5. acetyl adenylate:CoA acetyltransferase (rxn00176_c0), EC 6.2.1.1
   CoA + Acetyl adenylate -> H+ + AMP + Acetyl-CoA  (cytosol)
   Genes: NZ_CP016211_1_10889670_10887721 or NZ_CP016211_1_9541861_9543774

6. 3-aminopropanal:NAD+ oxidoreductase (rxn00653_c0), EC 1.2.1.3, 1.1.1.70
   2 H+ + NADH + beta-Alanine <-> H2O + NAD + 3-Aminopropanal  (cytosol)
   Genes: NZ_CP016211_1_13020387_13018873 or NZ_CP016211_1_14442815_14441388 or NZ_CP016211_1_15517313_15515907 or NZ_CP016211_1_2847230_2848525 or NZ_CP016211_1_6107594_6108952 or NZ_CP016211_1_6728941_6727532

7. D-Glyceraldehyde:NAD+ oxidoreductase (rxn01286_c0), EC 1.2.1.3, 1.1.1.70
   H2O + NAD + D-Glyceraldehyde -> 2 H+ + NADH + Glycerate  (cytosol)
   Genes: NZ_CP016211_1_13020387_13018873 or NZ_CP016211_1_15517313_15515907 or NZ_CP016211_1_2847230_2848525 or NZ_CP016211_1_6107594_6108952 or NZ_CP016211_1_6728941_6727532

8. 4-Aminobutyraldehyde:NAD+ oxidoreductase (rxn01459_c0), EC 1.2.1.3, 1.1.1.70
   H2O + NADP + 4-Aminobutanal -> 2 H+ + NADPH + GABA  (cytosol)
   Genes: NZ_CP016211_1_13020387_13018873 or NZ_CP016211_1_15517313_15515907 or NZ_CP016211_1_2847230_2848525 or NZ_CP016211_1_6107594_6108952 or NZ_CP016211_1_6728941_6727532

9. 4-aminobutanal:NAD+ 1-oxidoreductase (rxn01851_c0), EC 1.2.1.3, 1.1.1.70
   H2O + NAD + 4-Aminobutanal -> 2 H+ + NADH + GABA  (cytosol)
   Genes: NZ_CP016211_1_13020387_13018873 or NZ_CP016211_1_14442815_14441388 or NZ_CP016211_1_15517313_15515907 or NZ_CP016211_1_2847230_2848525 or NZ_CP016211_1_6107594_6108952 or NZ_CP016211_1_6728941_6727532

10. Indole-3-acetaldehyde:NAD+ oxidoreductase (rxn01937_c0), EC 1.2.1.3, 1.1.1.70
   H2O + NAD + Indoleacetaldehyde <-> 2 H+ + NADH + Indoleacetate  (cytosol)
   Genes: NZ_CP016211_1_13020387_13018873 or NZ_CP016211_1_15517313_15515907 or NZ_CP016211_1_2847230_2848525 or NZ_CP016211_1_6107594_6108952 or NZ_CP016211_1_6728941_6727532

11. 2-Propyn-1-al:NAD+ oxidoreductase (rxn02106_c0), EC 1.2.1.3, 1.1.1.70
   H2O + NAD + 2-Propyn-1-al <-> 2 H+ + NADH + Propynoate  (cytosol)
   Genes: NZ_CP016211_1_13020387_13018873 or NZ_CP016211_1_15517313_15515907 or NZ_CP016211_1_2847230_2848525 or NZ_CP016211_1_6107594_6108952 or NZ_CP016211_1_6728941_6727532

12. D-Glucuronolactone:NAD+ oxidoreductase (rxn02122_c0), EC 1.2.1.3, 1.1.1.70
   2 H2O + NAD + Glucurone -> 3 H+ + NADH + D-Glucarate  (cytosol)
   Genes: NZ_CP016211_1_13020387_13018873 or NZ_CP016211_1_15517313_15515907 or NZ_CP016211_1_2847230_2848525 or NZ_CP016211_1_6107594_6108952 or NZ_CP016211_1_6728941_6727532

13. 4-Trimethylammoniobutanal:NAD+ 1-oxidoreductase (rxn02350_c0), EC 1.2.1.3, 1.1.1.70
   H2O + NAD + 4-Trimethylammoniobutanal <-> 2 H+ + NADH + gamma-butyrobetaine  (cytosol)
   Genes: NZ_CP016211_1_13020387_13018873 or NZ_CP016211_1_14442815_14441388 or NZ_CP016211_1_15517310_15515874 or NZ_CP016211_1_2847230_2848525 or NZ_CP016211_1_3995196_3993784 or NZ_CP016211_1_6107579_6108919 or NZ_CP016211_1_6728941_6727532

14. 3,4-Dihydroxyphenylacetaldehyde:NAD+ oxidoreductase (rxn02364_c0), EC 1.2.1.3, 1.1.1.70
   H2O + NAD + Protocatechuatealdehyde <-> 2 H+ + NADH + Homoprotocatechuate  (cytosol)
   Genes: NZ_CP016211_1_13020387_13018873 or NZ_CP016211_1_15517313_15515907 or NZ_CP016211_1_2847230_2848525 or NZ_CP016211_1_6107594_6108952 or NZ_CP016211_1_6728941_6727532

15. (S)-Methylmalonate semialdehyde:NAD+ oxidoreductase (rxn02729_c0), EC 1.2.1.3, 1.1.1.70
   H2O + NAD + 3-Oxo-2-methylpropanoate <-> 2 H+ + NADH + Methylmalonate  (cytosol)
   Genes: NZ_CP016211_1_13020387_13018873 or NZ_CP016211_1_15517313_15515907 or NZ_CP016211_1_2847230_2848525 or NZ_CP016211_1_6107594_6108952 or NZ_CP016211_1_6728941_6727532

16. Imidazole acetaldehyde:NAD+ oxidoreductase (rxn02853_c0), EC 1.2.1.3, 1.1.1.70
   H2O + NAD + Imidazole acetaldehyde <-> 2 H+ + NADH + 4-Imidazoleacetate  (cytosol)
   Genes: NZ_CP016211_1_13020387_13018873 or NZ_CP016211_1_15517313_15515907 or NZ_CP016211_1_2847230_2848525 or NZ_CP016211_1_6107594_6108952 or NZ_CP016211_1_6728941_6727532

17. 3alpha,7alpha-Dihydroxy-5beta-cholestan-26-al:NAD+ oxidoreductase (rxn03106_c0), EC 1.2.1.3, 1.1.1.70
   H2O + NAD + 3alpha,7alpha-Dihydroxy-5beta-cholestan-26-al <-> 2 H+ + NADH + 3alpha,7alpha-Dihydroxy-5beta-cholestanate  (cytosol)
   Genes: NZ_CP016211_1_13020387_13018873 or NZ_CP016211_1_15517313_15515907 or NZ_CP016211_1_2847230_2848525 or NZ_CP016211_1_6107594_6108952 or NZ_CP016211_1_6728941_6727532

18. 3,4-Dihydroxymandelaldehyde:NAD+ oxidoreductase (rxn03335_c0), EC 1.2.1.3, 1.1.1.70
   H2O + NAD + 3,4-Dihydroxymandelaldehyde <-> 2 H+ + NADH + Dihydroxymandelic acid  (cytosol)
   Genes: NZ_CP016211_1_13020387_13018873 or NZ_CP016211_1_15517313_15515907 or NZ_CP016211_1_2847230_2848525 or NZ_CP016211_1_6107594_6108952 or NZ_CP016211_1_6728941_6727532

19. 3-Methoxy-4-hydroxyphenylglycolaldehyde:NAD+ oxidoreductase (rxn03343_c0), EC 1.2.1.3, 1.1.1.70
   H2O + NAD + 3-Methoxy-4-hydroxyphenylglycolaldehyde <-> 2 H+ + NADH + Vanillylmandelic acid  (cytosol)
   Genes: NZ_CP016211_1_13020387_13018873 or NZ_CP016211_1_15517313_15515907 or NZ_CP016211_1_2847230_2848525 or NZ_CP016211_1_6107594_6108952 or NZ_CP016211_1_6728941_6727532

20. 5-Hydroxyindoleacetaldehyde:NAD+ oxidoreductase (rxn03354_c0), EC 1.2.1.3, 1.1.1.70
   H2O + NAD + 5-Hydroxyindoleacetaldehyde <-> 2 H+ + NADH + 5-Hydroxyindoleacetate  (cytosol)
   Genes: NZ_CP016211_1_13020387_13018873 or NZ_CP016211_1_15517313_15515907 or NZ_CP016211_1_2847230_2848525 or NZ_CP016211_1_6107594_6108952 or NZ_CP016211_1_6728941_6727532

21. N4-Acetylaminobutanal:NAD+ oxidoreductase (rxn03423_c0), EC 1.2.1.3, 1.1.1.70
   H2O + NAD + N4-Acetylaminobutanal <-> 2 H+ + NADH + 4-Acetamidobutanoate  (cytosol)
   Genes: NZ_CP016211_1_13020387_13018873 or NZ_CP016211_1_15517313_15515907 or NZ_CP016211_1_2847230_2848525 or NZ_CP016211_1_6107594_6108952 or NZ_CP016211_1_6728941_6727532

22. Chloroacetaldehyde:NAD+ oxidoreductase (rxn03598_c0), EC 1.2.1.3, 1.1.1.70
   H2O + NAD + 2-Chloroethanal <-> 2 H+ + NADH + Chloroacetic acid  (cytosol)
   Genes: NZ_CP016211_1_13020387_13018873 or NZ_CP016211_1_15517313_15515907 or NZ_CP016211_1_2847230_2848525 or NZ_CP016211_1_6107594_6108952 or NZ_CP016211_1_6728941_6727532

23. Aldehyde:NAD+ oxidoreductase (rxn04234_c0), EC 1.2.1.3, 1.1.1.70
   H2O + NAD + Perillaldehyde <-> 2 H+ + NADH + Perillic acid  (cytosol)
   Genes: NZ_CP016211_1_13020387_13018873 or NZ_CP016211_1_15517313_15515907 or NZ_CP016211_1_2847230_2848525 or NZ_CP016211_1_6107594_6108952 or NZ_CP016211_1_6728941_6727532

24. 1-octanal dehydrogenase (NAD+) (rxn09975_c0), EC 1.2.1.3, 1.1.1.70
   H2O + NAD + octanal <-> 2 H+ + NADH + octanoate  (cytosol)
   Genes: NZ_CP016211_1_13020387_13018873 or NZ_CP016211_1_15517313_15515907 or NZ_CP016211_1_2847230_2848525 or NZ_CP016211_1_6107594_6108952 or NZ_CP016211_1_6728941_6727532

25. fatty aldehyde dehydrogenase (rxn19124_c0), EC 1.2.1.3, 1.1.1.70
   H2O + NAD + 1-Octanal <-> 2 H+ + NADH + octanoate  (cytosol)
   Genes: NZ_CP016211_1_13020387_13018873 or NZ_CP016211_1_15517313_15515907 or NZ_CP016211_1_2847230_2848525 or NZ_CP016211_1_6107594_6108952 or NZ_CP016211_1_6728941_6727532

26. 3-Butyn-1-al:NAD+ oxidoreductase (rxn33160_c0), EC 1.2.1.3, 1.1.1.70
   H2O + NAD + 3-Butyn-1-al <-> 2 H+ + NADH + 3-Butynoate  (cytosol)
   Genes: NZ_CP016211_1_13020387_13018873 or NZ_CP016211_1_15517313_15515907 or NZ_CP016211_1_2847230_2848525 or NZ_CP016211_1_6107594_6108952 or NZ_CP016211_1_6728941_6727532

Genes: NZ_CP016211_1_10889670_10887721, NZ_CP016211_1_9541861_9543774, NZ_CP016211_1_13020387_13018873, NZ_CP016211_1_14442815_14441388, NZ_CP016211_1_15517313_15515907, NZ_CP016211_1_2847230_2848525, NZ_CP016211_1_6107594_6108952, NZ_CP016211_1_6728941_6727532, NZ_CP016211_1_15517310_15515874, NZ_CP016211_1_3995196_3993784, NZ_CP016211_1_6107579_6108919